Organism: Actinophytocola oryzae. Proteins placed by automatic annotation (unreviewed entries).

Other members. Genes: CLV71_12338 (A0A4R7UUG6)

Pathway: acetoin degradation (ketone degradation) in Actinophytocola oryzae.
